A KEGG organism pathway
Organism: Cygnus atratus (black swan) (Eukaryotes > Animals > Birds > Anseriformes)
Projected from a reference pathway through KEGG orthologs, so not all of it need apply to this organism.

Interactions and regulation (reference wiring, genes placed by orthology)
  SORBS1 binds FLOT1/FLOT2.
  RAPGEF1 binds CBL/CBLB.
  RAPGEF1 activates RHOQ.
  CRK/CRKL activates RHOQ.
  EXOC7 binds RHOQ.
  SOCS1 group (SOCS1, SOCS2, SOCS3, SOCS4) inhibits INSR by dephosphorylation.
  INSR activates SH2B2, CBL/CBLB, SHC1 group (SHC1, SHC2, SHC3, SHC4) and IRS1/IRS2/IRS4 by phosphorylation.
  SH2B2 activates and inhibits CBL/CBLB.
  IRS1/IRS2/IRS4 activates GRB2 and PIK3CB group (PIK3CB, PIK3CA, PIK3CD, PIK3R3, PIK3R1, PIK3R2).
  PIK3CB group activates PRKCZ/PRKCI, PDPK1 and the complex of RPTOR + MTOR via Phosphatidylinositol-3,4,5-trisphosphate.
  PRKCZ/PRKCI acts indirectly on SREBF1.
  SREBF1 indirectly activates ACACA/ACACB, FASN and HK3 group (HK3, GCK, 118259365 [HK], 118243824 [HK], 118246683 [HK]).
  PDPK1 activates AKT2/AKT1/AKT3 and RPS6KB1/RPS6KB2 by phosphorylation.
  PDPK1 activates PRKCZ/PRKCI by phosphorylation.
  AKT2/AKT1/AKT3 activates PDE3B and the complex of RPTOR + MTOR by phosphorylation.
  AKT2/AKT1/AKT3 inhibits FOXO1, GSK3B and TSC2 by phosphorylation.
  AKT2/AKT1/AKT3 acts indirectly on PPP1CB group (PPP1CB, PPP1CA, PPP1CC, PPP1R3B, PPP1R3C, PPP1R3D, PPP1R3A, 118255993 [PPP1R3], 118246265 [PPP1R3]).
  GSK3B inhibits GYS2 by phosphorylation.
  GYS2 activates Starch.
  FOXO1 dissociates from PPARGC1A.
  FOXO1 induces expression of G6PC2/G6PC1, 118257379 [FBP]/118257380 [FBP] and PCK1.
  PPP1CB group inhibits PHKG1 group (PHKG1, CALML4, CALM2, CALM1, PHKA1, PHKA2, PHKB, 118261160 [CALM], 118258059 [CALM]) by dephosphorylation.
  PPP1CB group activates GYS2 by dephosphorylation.
  PHKG1 group activates PYGB/PYGL by phosphorylation.
  PYGB/PYGL inhibits Starch.
  PDE3B inhibits 3',5'-Cyclic AMP.
  3',5'-Cyclic AMP activates PRKACB group (PRKACB, PRKAR1A, PRKAR2A, PRKAR1B, PRKAR2B).
  The complex of RPTOR + MTOR activates RPS6KB1/RPS6KB2 by phosphorylation.
  The complex of RPTOR + MTOR inhibits EIF4EBP1 by phosphorylation.
  EIF4EBP1 inhibits EIF4E2/EIF4E/EIF4E1B.
  RPS6KB1/RPS6KB2 activates RPS6.
  GRB2 activates SOS2/SOS1.
  SOS2/SOS1 activates HRAS/KRAS/NRAS.
  HRAS/KRAS/NRAS activates BRAF/RAF1.
  BRAF/RAF1 activates MAP2K1/MAP2K2 by phosphorylation.
  MAP2K1/MAP2K2 activates MAPK1 by phosphorylation.
  MAPK1 activates MKNK2/MKNK1 by phosphorylation.
  MKNK2/MKNK1 activates EIF4E2/EIF4E/EIF4E1B by phosphorylation.
  SHC1 group activates GRB2.
  PTPN1 inhibits INSR and IRS1/IRS2/IRS4 by dephosphorylation.
  INPPL1/118245362 [SHIP2] inhibits Phosphatidylinositol-3,4,5-trisphosphate.
  INPP5A inhibits Phosphatidylinositol-3,4,5-trisphosphate.
  PRKAA2 group (PRKAA2, PRKAA1, PRKAB2, PRKAB1, PRKAG1, PRKAG2, PRKAG3) inhibits ACACA/ACACB by phosphorylation.
  INS activates INSR.
  MAPK9/MAPK10/MAPK8 inhibits IRS1/IRS2/IRS4 by phosphorylation.
  IKBKB inhibits IRS1/IRS2/IRS4 by phosphorylation.
  PTPRF inhibits INSR and IRS1/IRS2/IRS4 by dephosphorylation.
  PTPRF acts indirectly on SHC1 group.
  The complex of TSC2 + TSC1 inhibits RHEB.
  RHEB activates the complex of RPTOR + MTOR.

Genes
  INS (118244761): insulin [K04526]
  INSR (118258731): insulin receptor [K04527; EC 2.7.10.1]
  IRS1 (118247238): insulin receptor substrate 1 [K16172]
  IRS2 (118257481): insulin receptor substrate 2 [K07187]
  IRS4 (118245459): insulin receptor substrate 4 [K07187]
  PIK3R3 (118243598): phosphatidylinositol 3-kinase regulatory subunit gamma isoform X1 [K02649]
  PIK3R1 (118251494): phosphatidylinositol 3-kinase regulatory subunit alpha isoform X2 [K02649]
  PIK3R2 (118258749): phosphatidylinositol 3-kinase regulatory subunit beta [K02649]
  PIK3CB (118247018): phosphatidylinositol 4,5-bisphosphate 3-kinase catalytic subunit beta isoform [K00922; EC 2.7.1.153]
  PIK3CA (118253156): phosphatidylinositol 4,5-bisphosphate 3-kinase catalytic subunit alpha isoform [K00922; EC 2.7.1.153]
  PIK3CD (118253338): phosphatidylinositol 4,5-bisphosphate 3-kinase catalytic subunit delta isoform [K00922; EC 2.7.1.153]
  PDPK1 (118256396): 3-phosphoinositide-dependent protein kinase 1 isoform X1 [K06276; EC 2.7.11.1]
  AKT2 (118261257): LOW QUALITY PROTEIN: RAC-beta serine/threonine-protein kinase [K04456; EC 2.7.11.1]
  AKT1 (118250209): RAC-alpha serine/threonine-protein kinase [K04456; EC 2.7.11.1]
  AKT3 (118256722): RAC-gamma serine/threonine-protein kinase isoform X1 [K04456; EC 2.7.11.1]
  GSK3B (118244932): glycogen synthase kinase-3 beta isoform X1 [K03083; EC 2.7.11.26]
  GYS2 (118245134): glycogen [starch] synthase, liver [K00693; EC 2.4.1.11]
  PPP1CB (118256031): serine/threonine-protein phosphatase PP1-beta catalytic subunit [K06269; EC 3.1.3.16]
  PPP1CA (118244447): serine/threonine-protein phosphatase PP1-alpha catalytic subunit [K06269; EC 3.1.3.16]
  PPP1CC (118257540): serine/threonine-protein phosphatase PP1-gamma catalytic subunit [K06269; EC 3.1.3.16]
  PPP1R3B (118247471): protein phosphatase 1 regulatory subunit 3B [K07189]
  PPP1R3C (118248634): protein phosphatase 1 regulatory subunit 3C isoform X1 [K07189]
  PPP1R3D (118248820): protein phosphatase 1 regulatory subunit 3D [K07189]
  118255993: protein phosphatase 1 regulatory subunit 3C-B-like isoform X1 [K07189]
  118246265: protein phosphatase 1 regulatory subunit 3E-like [K07189]
  PPP1R3A (118246756): LOW QUALITY PROTEIN: protein phosphatase 1 regulatory subunit 3A [K07189]
  PHKG1 (118254204): phosphorylase b kinase gamma catalytic chain, skeletal muscle/heart isoform [K00871; EC 2.7.11.19]
  PHKA1 (118245399): LOW QUALITY PROTEIN: phosphorylase b kinase regulatory subunit alpha, skeletal muscle isoform [K07190]
  PHKA2 (118245707): phosphorylase b kinase regulatory subunit alpha, liver isoform isoform X1 [K07190]
  PHKB (118246562): phosphorylase b kinase regulatory subunit beta isoform X1 [K07190]
  CALML4 (118259682): calmodulin-like protein 4 [K02183]
  118261160: calmodulin-like [K02183]
  CALM2 (118256005): calmodulin-2 isoform X1 [K02183]
  CALM1 (118244234): calmodulin-1 [K02183]
  118258059: calmodulin, striated muscle [K02183]
  PYGB (118253331): glycogen phosphorylase, brain form [K00688; EC 2.4.1.1]
  PYGL (118250234): glycogen phosphorylase, liver form [K00688; EC 2.4.1.1]
  PDE3B (118249770): cGMP-inhibited 3',5'-cyclic phosphodiesterase 3B isoform X1 [K13296; EC 3.1.4.17]
  PRKACB (118243752): cAMP-dependent protein kinase catalytic subunit beta isoform X2 [K04345; EC 2.7.11.11]
  PRKAR1A (118253870): cAMP-dependent protein kinase type I-alpha regulatory subunit [K04739]
  PRKAR2A (118248249): cAMP-dependent protein kinase type II-alpha regulatory subunit [K04739]
  PRKAR1B (118249099): cAMP-dependent protein kinase type I-beta regulatory subunit [K04739]
  PRKAR2B (118249473): cAMP-dependent protein kinase type II-beta regulatory subunit isoform X1 [K04739]
  PRKCZ (118253440): protein kinase C zeta type isoform X1 [K18952; EC 2.7.11.13]
  PRKCI (118253155): protein kinase C iota type [K06069; EC 2.7.11.13]
  FLOT1 (118261231): flotillin-1 isoform X1 [K07192]
  FLOT2 (118255093): flotillin-2 isoform X5 [K07192]
  SH2B2 (118254182): SH2B adapter protein 2 [K07193]
  SORBS1 (118255570): LOW QUALITY PROTEIN: sorbin and SH3 domain-containing protein 1 [K06086]
  CBL (118252523): E3 ubiquitin-protein ligase CBL [K04707; EC 2.3.2.27]
  CBLB (118244975): E3 ubiquitin-protein ligase CBL-B isoform X1 [K22517; EC 2.3.2.27]
  CRK (118254099): adapter molecule crk isoform X1 [K04438]
  CRKL (118252963): crk-like protein [K04438]
  RAPGEF1 (118252179): rap guanine nucleotide exchange factor 1 isoform X1 [K06277]
  RHOQ (118257322): rho-related GTP-binding protein RhoQ isoform X1 [K07194]
  EXOC7 (118253937): exocyst complex component 7 isoform X1 [K07195]
  SREBF1 (118256409): sterol regulatory element-binding protein 1 [K07197]
  ACACA (118255177): acetyl-CoA carboxylase 1 isoform X1 [K11262; EC 6.4.1.2, 6.3.4.14, 2.1.3.15]
  ACACB (118257611): acetyl-CoA carboxylase 2 isoform X1 [K01946; EC 6.4.1.2, 6.3.4.14, 2.1.3.15]
  FASN (118259221): fatty acid synthase [K00665; EC 2.3.1.85]
  118259365: hexokinase-2 isoform X1 [K00844; EC 2.7.1.1]
  HK3 (118254417): hexokinase-3 [K00844; EC 2.7.1.1]
  118243824: hexokinase HKDC1-like isoform X1 [K00844; EC 2.7.1.1]
  118246683: hexokinase-1 [K00844; EC 2.7.1.1]
  GCK (118260953): hexokinase-4 [K12407; EC 2.7.1.2]
  PRKAA2 (118243521): 5'-AMP-activated protein kinase catalytic subunit alpha-2 [K07198; EC 2.7.11.31]
  PRKAA1 (118257770): 5'-AMP-activated protein kinase catalytic subunit alpha-1 [K07198; EC 2.7.11.31]
  PRKAB2 (118243352): 5'-AMP-activated protein kinase subunit beta-2 isoform X1 [K07199]
  PRKAB1 (118252942): 5'-AMP-activated protein kinase subunit beta-1 [K07199]
  PRKAG1 (118261344): 5'-AMP-activated protein kinase subunit gamma-1 isoform X1 [K07200]
  PRKAG2 (118251785): 5'-AMP-activated protein kinase subunit gamma-2 isoform X2 [K07200]
  PRKAG3 (118252618): 5'-AMP-activated protein kinase subunit gamma-3 isoform X1 [K07200]
  FOXO1 (118245930): forkhead box protein O1 [K07201]
  PPARGC1A (118251103): peroxisome proliferator-activated receptor gamma coactivator 1-alpha [K07202]
  G6PC2 (118261712): glucose-6-phosphatase 2 isoform X1 [K01084; EC 3.1.3.9]
  G6PC1 (118259113): glucose-6-phosphatase catalytic subunit 1 isoform X2 [K01084; EC 3.1.3.9]
  118257379: fructose-1,6-bisphosphatase isozyme 2 [K03841; EC 3.1.3.11]
  118257380: LOW QUALITY PROTEIN: fructose-1,6-bisphosphatase 1-like [K03841; EC 3.1.3.11]
  PCK1 (118248825): phosphoenolpyruvate carboxykinase, cytosolic [GTP] isoform X1 [K01596; EC 4.1.1.32]
  MTOR (118253301): serine/threonine-protein kinase mTOR isoform X1 [K07203; EC 2.7.11.1]
  RPTOR (118259298): regulatory-associated protein of mTOR isoform X1 [K07204]
  RPS6KB1 (118255011): ribosomal protein S6 kinase beta-1 isoform X2 [K04688; EC 2.7.11.1]
  RPS6KB2 (118244482): ribosomal protein S6 kinase beta-2 isoform X1 [K04688; EC 2.7.11.1]
  RPS6 (118253816): 40S ribosomal protein S6 [K02991]
  EIF4EBP1 (118256105): eukaryotic translation initiation factor 4E-binding protein 1 [K07205]
  EIF4E2 (118247121): eukaryotic translation initiation factor 4E type 2 isoform X1 [K03259]
  EIF4E (118259308): eukaryotic translation initiation factor 4E [K03259]
  EIF4E1B (118254494): eukaryotic translation initiation factor 4E type 1B [K03259]
  TSC1 (118252095): hamartin isoform X1 [K07206]
  TSC2 (118256451): tuberin isoform X1 [K07207]
  RHEB (118251786): GTP-binding protein Rheb [K07208]
  SHC1 (118258448): SHC-transforming protein 1 isoform X1 [K06279]
  SHC2 (118260038): SHC-transforming protein 2 [K17447]
  SHC3 (118259571): SHC-transforming protein 3 isoform X1 [K17448]
  SHC4 (118251605): SHC-transforming protein 4 isoform X1 [K17449]
  GRB2 (118253962): growth factor receptor-bound protein 2 [K04364]
  SOS2 (118250305): son of sevenless homolog 2 [K03099]
  SOS1 (118251111): son of sevenless homolog 1 [K03099]
  HRAS (118250718): GTPase HRas [K02833]
  KRAS (118245139): GTPase KRas isoform X1 [K07827]
  NRAS (118255298): GTPase NRas [K07828]
  BRAF (118259202): serine/threonine-protein kinase B-raf [K04365; EC 2.7.11.1]
  RAF1 (118253692): RAF proto-oncogene serine/threonine-protein kinase isoform X1 [K04366; EC 2.7.11.1]
  MAP2K1 (118252022): dual specificity mitogen-activated protein kinase kinase 1 [K04368; EC 2.7.12.2]
  MAP2K2 (118258785): dual specificity mitogen-activated protein kinase kinase 2 [K04369; EC 2.7.12.2]
  MAPK1 (118252877): mitogen-activated protein kinase 1 [K04371; EC 2.7.11.24]
  MKNK2 (118259839): MAP kinase-interacting serine/threonine-protein kinase 2 [K04372; EC 2.7.11.1]
  MKNK1 (118243646): MAP kinase-interacting serine/threonine-protein kinase 1 isoform X1 [K04372; EC 2.7.11.1]
  SOCS1 (118249179): suppressor of cytokine signaling 1 [K04694]
  SOCS2 (118250504): suppressor of cytokine signaling 2 [K04695]
  SOCS3 (118259262): suppressor of cytokine signaling 3 [K04696]
  SOCS4 (118250253): suppressor of cytokine signaling 4 [K04697]
  PTPN1 (118248786): tyrosine-protein phosphatase non-receptor type 1 isoform X1 [K05696; EC 3.1.3.48]
  PTPRF (118243260): receptor-type tyrosine-protein phosphatase F [K05695; EC 3.1.3.48]
  MAPK9 (118254865): mitogen-activated protein kinase 9 isoform X1 [K04440; EC 2.7.11.24]
  MAPK10 (118248962): mitogen-activated protein kinase 10 isoform X1 [K04440; EC 2.7.11.24]
  MAPK8 (118243928): mitogen-activated protein kinase 8 isoform X1 [K04440; EC 2.7.11.24]
  IKBKB (118256066): inhibitor of nuclear factor kappa-B kinase subunit beta isoform X1 [K07209; EC 2.7.11.10]
  INPPL1 (118261081): phosphatidylinositol 3,4,5-trisphosphate 5-phosphatase 2 [K15909; EC 3.1.3.86]
  118245362: phosphatidylinositol 3,4,5-trisphosphate 5-phosphatase 2-like isoform X1 [K15909; EC 3.1.3.86]
  INPP5A (118248541): inositol polyphosphate-5-phosphatase A [K01106; EC 3.1.3.56]

Compounds on the reference map, across all species
D-Glucose; Starch; 3',5'-Cyclic AMP; Phosphatidylinositol-3,4,5-trisphosphate

The pathway described above: Insulin signaling pathway - Cygnus atratus (black swan)
KEGG pathway cata04910
Class: Organismal Systems > Endocrine system

Insulin binding to its receptor results in the tyrosine phosphorylation of insulin receptor substrates (IRS) by the insulin receptor tyrosine kinase (INSR). This allows association of IRSs with the regulatory subunit of phosphoinositide 3-kinase (PI3K). PI3K activates 3-phosphoinositide-dependent protein kinase 1 (PDK1), which activates Akt, a serine kinase. Akt in turn deactivates glycogen synthase kinase 3 (GSK-3), leading to activation of glycogen synthase (GYS) and thus glycogen synthesis. Activation of Akt also results in the translocation of GLUT4 vesicles from their intracellular pool to the plasma membrane, where they allow uptake of glucose into the cell. Akt also leads to mTOR-mediated activation of protein synthesis by eIF4 and p70S6K. The translocation of GLUT4 protein is also elicited through the CAP/Cbl/TC10 pathway, once Cbl is phosphorylated by INSR. Other signal transduction proteins interact with IRS including GRB2. GRB2 is part of the cascade including SOS, RAS, RAF and MEK that leads to activation of mitogen-activated protein kinase (MAPK) and mitogenic responses in the form of gene transcription. SHC is another substrate of INSR. When tyrosine phosphorylated, SHC associates with GRB2 and can thus activate the RAS/MAPK pathway independently of IRS-1.

Related pathways
  Glycolysis / Gluconeogenesis; Fatty acid biosynthesis; Starch and sucrose metabolism; MAPK signaling pathway; Phosphatidylinositol signaling system; Apoptosis
